Molybdopterin biosynthesis in Sphingobium fluviale

Class: Cofactor biosynthesis. Proteins placed by automatic annotation (unreviewed entries).

Member: molybdopterin synthase (EC 2.8.1.12). Genes: EQG66_01120 (A0A4Q1KNV9)
  2 [molybdopterin-synthase sulfur-carrier protein]-C-terminal-Gly-aminoethanethioate + cyclic pyranopterin phosphate + H2O = molybdopterin + 2 [molybdopterin-synthase sulfur-carrier protein]-C-terminal Gly-Gly + 2 H(+) [RHEA:26333]
Member: molybdopterin molybdotransferase (EC 2.10.1.1). Genes: EQG66_05560 (A0A4Q1KJY0)
  adenylyl-molybdopterin + molybdate = Mo-molybdopterin + AMP + H(+) [RHEA:35047]
Member: GTP 3',8-cyclase (EC 4.1.99.22). Genes: moaA (EQG66_11535, A0A4Q1KFG1)
  GTP + AH2 + S-adenosyl-L-methionine = (8S)-3',8-cyclo-7,8-dihydroguanosine 5'-triphosphate + 5'-deoxyadenosine + L-methionine + A + H(+) [RHEA:49576]
Member: cyclic pyranopterin monophosphate synthase (EC 4.6.1.17). Genes: moaC (EQG66_05565, A0A4Q1KJQ4)
  (8S)-3',8-cyclo-7,8-dihydroguanosine 5'-triphosphate = cyclic pyranopterin phosphate + diphosphate [RHEA:49580]
Other members. Genes: moaB (EQG66_10060, A0A4Q1KGF1)
